Pathway: Motor proteins - Bubalus kerabau (carabao)
KEGG pathway bke04814
Organism: Bubalus kerabau (carabao) (Eukaryotes > Animals > Mammals > Artiodactyla)
Genes are placed on KEGG's reference pathway by orthology. The organism may not use every step.
Only part of this genome's gene assignments is listed here.
Class: Cellular Processes > Cell motility

[Genes]
  ACTB (129638116): actin beta/gamma 1 [K05692]
  ACTG1 (129648746): actin beta/gamma 1 [K05692]
  MYL1 (129646715): myosin light chain 1 [K05738]
  129629680: tubulin alpha-3 chain [K07374]
  129653275: tubulin alpha-1C chain isoform X1 [K07374]
  TUBB4B (129623778): tubulin beta [K07375]
  TUBB1 (129625019): tubulin beta [K07375]
  TUBB4A (129626784): tubulin beta [K07375]
  TUBB6 (129635929): tubulin beta [K07375]
  TUBB2A (129645377): tubulin beta [K07375]
  129645379: tubulin beta [K07375]
  TUBB (129645702): tubulin beta [K07375]
  129652934: tubulin beta [K07375]
  MYO3A (129626166): myosin III [K08834; EC 2.7.11.1]
  MYO3B (129646320): myosin III [K08834; EC 2.7.11.1]
  MYL2 (129629903): myosin regulatory light chain 2 [K10351]
  MYH14 (129631705): myosin heavy chain 9/10/11/14 [K10352]
  MYH11 (129638162): myosin heavy chain 9/10/11/14 [K10352]
  MYH9 (129647093): myosin heavy chain 9/10/11/14 [K10352]
  MYH10 (129649294): myosin heavy chain 9/10/11/14 [K10352]
  ACTA1 (129657518): actin, alpha skeletal muscle [K10354]
  MYO1E (129621391): myosin I [K10356]
  MYO1F (129626659): myosin I [K10356]
  MYO1H (129629937): myosin I [K10356]
  MYO1A (129641629): myosin I [K10356]
  MYO1B (129646572): myosin I [K10356]
  MYO1C (129649499): myosin I [K10356]
  MYO1D (129649619): myosin I [K10356]
  MYO1G (129658593): myosin I [K10356]
  MYO5A (129621456): myosin V [K10357]
  MYO5C (129621458): myosin V [K10357]
  MYO5B (129635988): myosin V [K10357]
  MYO6 (129619636): myosin VI [K10358]
  MYO7A (129629240): myosin VIIa [K10359]
  MYO9A (129620994): myosin IX [K10360]
  MYO9B (129623995): myosin IX [K10360]
  MYO15B (129650778): myosin XV [K10361]
  MYO15A (129651294): myosin XV [K10361]
  MYO18B (129630349): myosin XVIII [K10362]
  MYO18A (129649549): myosin XVIII [K10362]
  129622339: F-actin-capping protein subunit alpha [K10364]
  CAPZA3 (129641431): F-actin-capping protein subunit alpha [K10364]
  CAPZA1 (129654951): F-actin-capping protein subunit alpha [K10364]
  CAPZA2 (129659166): F-actin-capping protein subunit alpha [K10364]
  CAPZB (129647114): F-actin-capping protein subunit beta [K10365]
  TNNT1 (129631370): troponin T, slow skeletal muscle [K10372]
  TPM4 (129624354): tropomyosin 4 [K10375]
  TUBG2 (129648964): tubulin gamma [K10389]
  129648965: tubulin gamma [K10389]
  TUBD1 (129649707): tubulin delta [K10390]
  TUBE1 (129619792): tubulin epsilon [K10391]
  KIF1C (129649402): kinesin family member 1 [K10392]
  KIF1B (129653064): kinesin family member 1 [K10392]
  KIF1A (129655781): kinesin family member 1 [K10392]
  KIF3A (129628392): kinesin family member 3A [K10394]
  KIF4A (129640279): kinesin family member 4 [K10395]
  KIF5B (129625505): kinesin family member 5 (plus-end-directed kinesin ATPase) [K10396; EC 5.6.1.3]
  KIF5C (129646447): kinesin family member 5 (plus-end-directed kinesin ATPase) [K10396; EC 5.6.1.3]
  KIF5A (129650270): kinesin family member 5 (plus-end-directed kinesin ATPase) [K10396; EC 5.6.1.3]
  KIF9 (129635449): kinesin family member 6/9 [K10397]
  KIF6 (129647234): kinesin family member 6/9 [K10397]
  KIF11 (129636593): kinesin family member 11 [K10398]
  KIF12 (129651784): kinesin family member 12 [K10399]
  KIF15 (129634737): kinesin family member 15 [K10400]
  KIF18A (129629255): kinesin family member 18A [K10401]
  KIF20A (129633008): kinesin family member 20 [K10402]
  KIF20B (129636586): kinesin family member 20 [K10402]
  KIF22 (129637699): kinesin family member 22 [K10403]
  KIF26A (129634198): kinesin family member 26 [K10404]
  KIF26B (129652938): kinesin family member 26 [K10404]
  KIFC1 (129646046): kinesin family member C1 (minus-end-directed kinesin ATPase) [K10405; EC 5.6.1.4]
  KIFC2 (129626463): kinesin family member C2/C3 [K10406]
  KIFC3 (129631303): kinesin family member C2/C3 [K10406]
  KLC3 (129631118): kinesin light chain [K10407]
  KLC1 (129634169): kinesin light chain [K10407]
  KLC4 (129645873): kinesin light chain [K10407]
  KLC2 (129652300): kinesin light chain [K10407]
  DNAH6 (129623196): dynein axonemal heavy chain [K10408]
  DNAH10 (129630307): dynein axonemal heavy chain [K10408]
  DNAH5 (129633045): dynein axonemal heavy chain [K10408]
  DNAH1 (129634958): dynein axonemal heavy chain [K10408]
  DNAH12 (129635213): dynein axonemal heavy chain [K10408]
  DNAH3 (129637798): dynein axonemal heavy chain [K10408]
  DNAH8 (129645939): dynein axonemal heavy chain [K10408]
  DNAH7 (129646581): dynein axonemal heavy chain [K10408]
  DNAH17 (129648706): dynein axonemal heavy chain [K10408]
  DNAH9 (129649261): dynein axonemal heavy chain [K10408]
  DNAH2 (129649325): dynein axonemal heavy chain [K10408]
  DNAH14 (129654255): dynein axonemal heavy chain [K10408]
  DNAH11 (129659007): dynein axonemal heavy chain [K10408]
  DNAL1 (129621780): dynein axonemal light chain 1 [K10411]
  DYNC1H1 (129634429): dynein cytoplasmic 1 heavy chain [K10413]
  DYNC1I2 (129646299): dynein cytoplasmic 1 intermediate chain [K10415]
  DYNC1I1 (129658914): dynein cytoplasmic 1 intermediate chain [K10415]
  DYNC2LI1 (129622986): dynein cytoplasmic 2 light intermediate chain [K10417]
  129630171: dynein light chain LC8-type [K10418]
  DYNLL1 (129630195): dynein light chain LC8-type [K10418]
  129646371: dynein light chain LC8-type [K10418]
  DYNLL2 (129649746): dynein light chain LC8-type [K10418]
  DYNLRB1 (129625867): dynein light chain roadblock-type [K10419]
  DYNLRB2 (129631627): dynein light chain roadblock-type [K10419]
  DYNLT1 (129620217): dynein light chain Tctex-type 1/3 [K10420]
  DYNLT3 (129639818): dynein light chain Tctex-type 1/3 [K10420]
  DCTN2 (129650229): dynactin 2 [K10424]
  DCTN4 (129635608): dynactin 4 [K10426]
  DCTN5 (129638188): dynactin 5 [K10427]
  DCTN6 (129643081): dynactin 6 [K10428]
  129648598: dynein axonemal intermediate chain 2-like [K11143]
  CENPE (129657551): centromeric protein E [K11498]
  TNNC2 (129626012): troponin C, skeletal muscle [K12042]
  TNNI2 (129653521): troponin I, fast skeletal muscle [K12043]
  TNNI3 (129631294): troponin I, cardiac muscle [K12044]
  ACTC1 (129620562): actin, alpha cardiac muscle [K12314]
  ACTG2 (129622850): actin, gamma-enteric smooth muscle [K12315]
  MYO10 (129633004): myosin X [K12559]
  MYL3 (129635289): myosin light chain 3 [K12749]
  MYL4 (129651168): myosin light chain 4 [K12750]
  MYL6B (129649835): myosin light chain 6 [K12751]
  MYL6 (129649840): myosin light chain 6 [K12751]
  MYL7 (129658594): myosin regulatory light chain 7 [K12754]
  MYL9 (129625901): myosin regulatory light chain 9 [K12755]
  MYL11 (129637599): fast skeletal myosin light chain 2 [K12758]
  STARD9 (129621277): StAR-related lipid transfer protein 9 [K16491]
  HOOK3 (129642965): protein HOOK3 [K16536]
  ACTR1B (129622763): centractin [K16575]
  ACTR1A (129636436): centractin [K16575]
  ACTR10 (129621594): actin-related protein 10 [K16576]
  BICDL1 (129630158): BICD family-like cargo adapter [K16756]
  BICDL2 (129637943): BICD family-like cargo adapter [K16756]
  KIF23 (129620975): kinesin family member 23 [K17387]
  129639376: kinesin family member 23 [K17387]
  MYO16 (129624764): myosin XVI [K17481]
  KIF13A (129645484): kinesin family member 13 [K17914]
  KIF13B (129649837): kinesin family member 13 [K17914]
  KIF14 (129654330): kinesin family member 14 [K17915]
  KIF7 (129634539): kinesin family member 7 [K18806]
  KIF3B (129625840): kinesin family member 3B [K20196]
  KIF3C (129623381): kinesin family member 3C [K20197]
  MYO7B (129646136): myosin VIIb [K21868]
  KIF21A (129652224): kinesin family member 21 [K24185]
  KIF21B (129654333): kinesin family member 21 [K24185]
  KIF27 (129650447): kinesin family member 27 [K24186]
  DNAI3 (129655204): dynein axonemal intermediate chain 3 [K24722]
  DNAI4 (129655306): dynein axonemal intermediate chain 4 [K24723]
  KIFAP3 (129653003): kinesin-associated protein 3 [K25388]
  DYNLT4 (129655542): dynein light chain Tctex-type 4 [K25420]
  MYO19 (129649683): myosin XIX [K25838]
  KIF18B (129648895): kinesin family member 18B [K26156]
  129648596: kinesin-like protein KIF19 [K26157]
